Guanine degradation in Rhinoptilus africanus

Class: Purine metabolism. Proteins placed by automatic annotation (unreviewed entries).

Other members. Genes: Gda (RHIAFR_R04090, A0A7L1J6B3)
